# Quorum sensing - Neisseria shayeganii
KEGG pathway nsg02024
Organism: Neisseria shayeganii (Prokaryotes > Bacteria > Betaproteobacteria > Neisseria)
The steps and any description are KEGG's general ones. This genome's genes are matched to them by orthology.
Class: Cellular Processes > Cellular community - prokaryotes

Quorum sensing (QS) is a regulatory system that allows bacteria to share information about cell density and adjust gene expression accordingly. All QS bacteria produce and release chemical signal molecules called autoinducers (AIs) that increase in concentration as a function of cell density. The most commonly studied AIs belong to one of the following three categories: acylated homoserine lactones, also referred to as AI-1, used by Gram-negative bacteria; peptide signals, used by Gram-positive bacteria; and AI-2, used by both Gram-negative and Gram-positive bacteria. QS can be divided into at least 4 steps: production of AIs by the bacterial cell; release of AIs, either actively or passively, into the surrounding environment; recognition of AIs by specific receptors; and leading to changes in gene regulation once they exceed a threshold concentration. The processes controlled by QS include virulence, competence, conjugation, antibiotic production, motility, sporulation, and biofilm formation.

Interactions and regulation (reference wiring, genes placed by orthology):
- luxS is linked to R-THMF (relation type not given).

Genes:
- luxS (H3L94_09505): S-ribosylhomocysteine lyase [K07173; EC 4.4.1.21]
- hfq (H3L94_02010): RNA chaperone Hfq [K03666]
- H3L94_09285: anthranilate synthase component I [K01657; EC 4.1.3.27]
- H3L94_06075: aminodeoxychorismate/anthranilate synthase component II [K01658; EC 4.1.3.27]
- aroG (H3L94_03285): 3-deoxy-7-phosphoheptulonate synthase AroG [K01626; EC 2.5.1.54]
- H3L94_01185: AMP-binding protein [K01897; EC 6.2.1.3]
- H3L94_03940: AMP-binding protein [K01897; EC 6.2.1.3]
- H3L94_03995: transcriptional repressor [K09823]
- ribA (H3L94_07550): GTP cyclohydrolase II [K01497; EC 3.5.4.25]
- ribD (H3L94_07250): bifunctional diaminohydroxyphosphoribosylaminopyrimidine deaminase/5-amino-6-(5-phosphoribosylamino)uracil reductase RibD [K11752; EC 3.5.4.26, 1.1.1.193]
- H3L94_09945: efflux transporter outer membrane subunit [K18139]
- yidC (H3L94_08715): membrane protein insertase YidC [K03217]
- secE (H3L94_11160): preprotein translocase subunit SecE [K03073]
- secG (H3L94_11395): preprotein translocase subunit SecG [K03075]
- secY (H3L94_10295): preprotein translocase subunit SecY [K03076]
- yajC (H3L94_07030): preprotein translocase subunit YajC [K03210]
- secA (H3L94_03830): preprotein translocase subunit SecA [K03070; EC 7.4.2.8]
- ftsY (H3L94_10555): signal recognition particle-docking protein FtsY [K03110]
- secB (H3L94_01830): protein-export chaperone SecB [K03071]
- ffh (H3L94_00775): signal recognition particle protein [K03106; EC 3.6.5.4]

Compounds on the reference map, across all species:
Oxygen; Orthophosphate; Sulfate; Succinate semialdehyde; 4-Aminobutanoate; L-Noradrenaline; L-Adrenaline; L-Fucose; N-Butyryl-L-homoserine lactone; N-(3-Oxooctanoyl)homoserine lactone; N-Heptanoylhomoserine lactone; N-(3-Hydroxy-7-cis-tetradecenoyl)homoserine lactone; 2-Heptyl-3-hydroxy-quinolone; AI-2; 3',5'-Cyclic diGMP; CAI-1; N-Acyl-L-homoserine lactone; cis-11-Methyl-2-dodecenoic acid; 2-Heptyl-4(1H)-quinolone; N-(4-Coumaroyl)-L-homoserine lactone; (4S)-4-Hydroxy-5-phosphooxypentane-2,3-dione; N-(3-Hydroxybutanoyl)-L-homoserine lactone; N-Hexanoyl-L-homoserine lactone; N-(3-Oxohexanoyl)-L-homoserine lactone; N-Octanoyl-L-homoserine lactone; N-3-Hydroxyoctanoyl-L-homoserine lactone; N-3-Oxo-dodecanoyl-L-homoserine lactone; cis-2-Dodecenoic acid; AIP-1; CSP; CSP; Blp; SHP2; SHP3; cCF10; iCF10; cAD1; iAD1; ComX pheromone; PhrA pentapeptide; PhrC pentapeptide; PhrE pentapeptide; PhrF pentapeptide; PhrG pentapeptide; PhrH pentapeptide; PhrK pentapeptide; NprX peptide; PapR peptide; AIP-2; AIP-3; AIP-4; AgrD peptide; AgrD1 peptide; GBAP; R-THMF

Related pathways:
- Flagellar assembly
